MapMan bin: External stimuli response > symbiont > symbiosis signalling pathway > CCaMK-IPD3 kinase complex > component IPD3/CYCLOPS
Species: Acer truncatum
Database: MapMan bin assignment (PLAZA 5.0)
Identifier: 26.10.1.5.2
Parent bin: External stimuli response > symbiont > symbiosis signalling pathway > CCaMK-IPD3 kinase complex

Genes assigned to this bin (1):
- Atru.chr6.1480
